Menaquinone biosynthesis in Limimaricola soesokkakensis

Class: Quinol/quinone metabolism. Proteins placed by automatic annotation (unreviewed entries).

Sub-pathway: menaquinol from 1,4-dihydroxy-2-naphthoate
Step 2 of 2: demethylmenaquinone methyltransferase (EC 2.1.1.163); 2-methoxy-6-polyprenyl-1,4-benzoquinol methylase (EC 2.1.1.201). Genes: ubiE (CLV79_101276, A0A1X6YLR8)
  a 2-demethylmenaquinol + S-adenosyl-L-methionine = a menaquinol + S-adenosyl-L-homocysteine + H(+) [RHEA:42640]
  a 2-methoxy-6-(all-trans-polyprenyl)benzene-1,4-diol + S-adenosyl-L-methionine = a 5-methoxy-2-methyl-3-(all-trans-polyprenyl)benzene-1,4-diol + S-adenosyl-L-homocysteine + H(+) [RHEA:28286]
